# DNA damage response > nucleotide excision repair (NER) > multi-functional TFIIh complex > core module

Organism: Triticum dicoccoides
Source: MapMan bin assignment (PLAZA 5.0)

DNA damage response > nucleotide excision repair (NER) > multi-functional TFIIh complex > core module > subunit XPD (2):
TRIDC1AG012590, TRIDC1BG015400

DNA damage response > nucleotide excision repair (NER) > multi-functional TFIIh complex > core module > subunit SSL1 (2):
TRIDC2AG052760, TRIDC2BG055810

DNA damage response > nucleotide excision repair (NER) > multi-functional TFIIh complex > core module > subunit SSL2/XPB (2):
- LOC119268761 (general transcription and DNA repair factor IIH helicase subunit XPB1-like)
- LOC119276705 (general transcription and DNA repair factor IIH helicase subunit XPB1-like)

DNA damage response > nucleotide excision repair (NER) > multi-functional TFIIh complex > core module > subunit TFB1 (4):
- TRIDC3AG059110
- TRIDC3BG066460
- TRIDC7AG042280
- TRIDC7BG033430

DNA damage response > nucleotide excision repair (NER) > multi-functional TFIIh complex > core module > subunit TFB2 (2):
- LOC119366428 (general transcription and DNA repair factor IIH subunit TFB2-like)
- TRIDC2AG078440

DNA damage response > nucleotide excision repair (NER) > multi-functional TFIIh complex > core module > subunit TFB4 (2):
LOC119314823, LOC119322095

DNA damage response > nucleotide excision repair (NER) > multi-functional TFIIh complex > core module > subunit TFB5 (3):
- TRIDC1AG002770
- TRIDC1BG003520
- TRIDC1BG003450

Identifier: 14.6.3.2
Parent bin: DNA damage response > nucleotide excision repair (NER) > multi-functional TFIIh complex
Child terms with annotated genes: DNA damage response > nucleotide excision repair (NER) > multi-functional TFIIh complex > core module > subunit XPD (2); DNA damage response > nucleotide excision repair (NER) > multi-functional TFIIh complex > core module > subunit SSL1 (2); DNA damage response > nucleotide excision repair (NER) > multi-functional TFIIh complex > core module > subunit SSL2/XPB (2); DNA damage response > nucleotide excision repair (NER) > multi-functional TFIIh complex > core module > subunit TFB1 (4); DNA damage response > nucleotide excision repair (NER) > multi-functional TFIIh complex > core module > subunit TFB2 (2); DNA damage response > nucleotide excision repair (NER) > multi-functional TFIIh complex > core module > subunit TFB4 (2); DNA damage response > nucleotide excision repair (NER) > multi-functional TFIIh complex > core module > subunit TFB5 (3)
